Glycosylphosphatidylinositol-anchor biosynthesis in Camphora micrantha

Class: Glycolipid biosynthesis. Proteins placed by automatic annotation (unreviewed entries).

Other members. Genes: CKAN_00290200 (A0A3S3MTI4), CKAN_02396200 (A0A3S3N8U3), CKAN_00497400 (A0A3S3NBS9), CKAN_00959600 (A0A3S3Q906), CKAN_01464900 (A0A3S3QK98), CKAN_01842100 (A0A3S4PEG7), CKAN_02151000 (A0A3S4PM59), CKAN_01943000 (A0A443PHU9), CKAN_02219200 (A0A443PQA7), CKAN_02374300 (A0A443PUL5), CKAN_02420800 (A0A443PVX4)
